EMBL GEMs Anditalea andensis LY1: Glycolysis / Gluconeogenesis
Organism: Anditalea andensis LY1
21 reactions and 35 genes.
The model file names no subsystems; reactions are grouped by the subsystem or pathway that their identifiers have in BiGG, VMH, KEGG or MetaCyc, so a group may be only a fragment of its pathway.

reaction | equation | compartment | EC | gene rule | PMID
Alcohol dehydrogenase (ethanol, NADP) | Ethanol + NADP+ <=> Acetaldehyde + H+ + NADPH | cytosol | 1.1.1.1, 1.1.1.184, 1.1.1.2 | WP_035068728.1 or WP_035072663.1 | -
Enolase | D-Glycerate 2-phosphate <=> H2O + Phosphoenolpyruvate | cytosol | 4.2.1.11 | WP_035071457.1 | -
Pyruvate kinase | ADP + H+ + Phosphoenolpyruvate => ATP + Pyruvate | cytosol | 2.7.1.40 | WP_035076831.1 or WP_035076837.1 | -
Pyruvate dehydrogenase | CoA + NAD+ + Pyruvate => Acetyl-CoA + CO2 + NADH | cytosol | 2.3.1.12 | WP_035070406.1 and WP_035074763.1 and WP_035076055.1 and WP_035076882.1 | -
Glycine-cleavage complex | NAD+ + Dihydrolipolprotein => H+ + NADH + Lipoylprotein | cytosol | 1.8.1.4 | WP_035075390.1 or WP_035076055.1 | -
Hexokinase (D-glucose:ATP) | ATP + D-Glucose => ADP + D-Glucose 6-phosphate + H+ | cytosol | 2.7.1.2 | WP_035070422.1 or WP_035072803.1 or WP_035079749.1 | -
Glucose-6-phosphate isomerase | D-Glucose 6-phosphate <=> D-Fructose 6-phosphate | cytosol | 5.3.1.9 | WP_035076919.1 | -
Phosphofructokinase | ATP + D-Fructose 6-phosphate => ADP + D-Fructose 1,6-bisphosphate + H+ | cytosol | 2.7.1.11 | WP_035072776.1 or WP_035076851.1 or WP_035077270.1 | -
Fructose-bisphosphate aldolase | D-Fructose 1,6-bisphosphate <=> Dihydroxyacetone phosphate + Glyceraldehyde 3-phosphate | cytosol | 4.1.2.13 | WP_035070201.1 or WP_035072785.1 | -
Triose-phosphate isomerase | Dihydroxyacetone phosphate <=> Glyceraldehyde 3-phosphate | cytosol | 5.3.1.1 | WP_035071680.1 or WP_035078310.1 | -
Glyceraldehyde-3-phosphate dehydrogenase | Glyceraldehyde 3-phosphate + NAD+ + Phosphate <=> 3-Phospho-D-glyceroyl phosphate + H+ + NADH | cytosol | 1.2.1.59 | WP_035073121.1 or WP_035078461.1 | -
Phosphoglycerate kinase | 3-Phospho-D-glycerate + ATP <=> 3-Phospho-D-glyceroyl phosphate + ADP | cytosol | 2.7.2.3 | WP_035071680.1 | -
Fructose-bisphosphatase | D-Fructose 1,6-bisphosphate + H2O => D-Fructose 6-phosphate + Phosphate | cytosol | 3.1.3.11 | WP_035074133.1 or WP_035074830.1 | -
PEPCK re | GTP + Oxaloacetate => CO2 + GDP + Phosphoenolpyruvate | cytosol | 4.1.1.32 | WP_035074063.1 | -
Phosphoglycerate mutase | D-Glycerate 2-phosphate <=> 3-Phospho-D-glycerate | cytosol | 5.4.2.12 | WP_035070456.1 or WP_035074464.1 or WP_035074795.1 | -
1,4-alpha-glucan branching enzyme (glycogen -> bglycogen) | Glycogen => Branching glycogen | cytosol | 2.4.1.18 | WP_084166299.1 | -
Glycogen phosphorylase | Branching glycogen + Phosphate => D-Glucose 1-phosphate | cytosol | 2.4.1.1 | WP_051719702.1 | -
Glucose-1-phosphate adenylyltransferase | ATP + D-Glucose 1-phosphate + H+ => ADPglucose + Diphosphate | cytosol | 2.7.7.27 | - | -
Glycogen synthase (ADPGlc) | ADPglucose => ADP + Glycogen + H+ | cytosol | 2.4.1.21 | WP_035075984.1 or WP_035078326.1 | -
Glycogen phosphorylase | Glycogen + Phosphate => D-Glucose 1-phosphate | cytosol | - | WP_035075941.1 or WP_051719702.1 or WP_084166299.1 | -
Glycogen debranching enzyme (bglycogen -> glycogen) | Branching glycogen => Glycogen | cytosol | 2.4.1.18 | WP_035072255.1 | -

Genes: WP_035068728.1, WP_035072663.1, WP_035071457.1, WP_035070201.1, WP_035072785.1, WP_035074133.1, WP_035074830.1, WP_035073121.1, WP_035078461.1, WP_035075390.1, WP_035076055.1, WP_084166299.1, WP_035075941.1, WP_051719702.1, WP_035075984.1, WP_035078326.1, WP_035072255.1, WP_035070422.1, WP_035072803.1, WP_035079749.1, WP_035070406.1, WP_035074763.1, WP_035076882.1, WP_035074063.1, WP_035072776.1, WP_035076851.1, WP_035077270.1, WP_035076919.1, WP_035071680.1, WP_035070456.1, WP_035074464.1, WP_035074795.1, WP_035076831.1, WP_035076837.1, WP_035078310.1